XMP biosynthesis via de novo pathway in Penaeus vannamei

Class: Purine metabolism. Proteins placed by automatic annotation (unreviewed entries).

Sub-pathway: XMP from IMP
Step 1 of 1: IMP dehydrogenase (EC 1.1.1.205). Genes: C7M84_016990 (A0A423SLJ4)
  IMP + NAD(+) + H2O = XMP + NADH + H(+) [RHEA:11708]
